UDP-alpha-D-xylose biosynthesis in Thermocrinis minervae

Class: Nucleotide-sugar biosynthesis. Proteins placed by automatic annotation (unreviewed entries).

Other members. Genes: SAMN05444391_0807 (A0A1M6RXX0)
